Dimethylallyl diphosphate biosynthesis in Streptomyces echinatus

Class: Isoprenoid biosynthesis. Proteins placed by automatic annotation (unreviewed entries).

Sub-pathway: dimethylallyl diphosphate from (2E)-4-hydroxy-3-methylbutenyl diphosphate
Step 1 of 1: 4-hydroxy-3-methylbut-2-enyl diphosphate reductase (EC 1.17.7.4). Genes: ispH (FHS34_004559, A0A7W9PWA6), ispH (FHS34_005354, A0A7W9PYQ2)
  isopentenyl diphosphate + 2 oxidized [2Fe-2S]-[ferredoxin] + H2O = (2E)-4-hydroxy-3-methylbut-2-enyl diphosphate + 2 reduced [2Fe-2S]-[ferredoxin] + 2 H(+) [RHEA:24488]
  dimethylallyl diphosphate + 2 oxidized [2Fe-2S]-[ferredoxin] + H2O = (2E)-4-hydroxy-3-methylbut-2-enyl diphosphate + 2 reduced [2Fe-2S]-[ferredoxin] + 2 H(+) [RHEA:24825]

Sub-pathway: dimethylallyl diphosphate from isopentenyl diphosphate
Step 1 of 1: isopentenyl-diphosphate Delta-isomerase (EC 5.3.3.2). Genes: idi (FHS34_005031, A0A7W9PXI7)
  isopentenyl diphosphate = dimethylallyl diphosphate [RHEA:23284]
